# Sulfur relay system - Cupriavidus sp. USMAHM13
KEGG pathway ccup04122
Organism: Cupriavidus sp. USMAHM13 (Prokaryotes > Bacteria > Betaproteobacteria > Cupriavidus)
Projected from a reference pathway through KEGG orthologs, so not all of it need apply to this organism.
Class: Genetic Information Processing > Folding, sorting and degradation

Ubiquitin and ubiquitin-like proteins (Ubls) are signalling messengers that control many cellular functions, such as cell proliferation, apoptosis, and DNA repair. It is suggested that Ub-protein modification evolved from prokaryotic sulfurtransfer systems. Molybdenum cofactor (Moco) and thiamin are sulfur-containing cofactors whose biosynthesis includes a key sulfur transfer step that uses unique sulfur carrier proteins, MoaD and ThiS. Ubiquitin, MoaD, and ThiS are all structurally related proteins whose C-termini are activated through adenylation by homologous E1-like enzymes. s2T biosynthesis may share similar chemistry with Moco and thiamin synthesis. In Saccharomyces cerevisiae, Urm1 and Uba4 function as part of a ubl protein conjugation system, though they have sequence homology to bacterial sulfur-transfer enzymes and the ability to function in sulfur transfer.

## Interactions and regulation (reference wiring, genes placed by orthology)
- Key: -> activation, -| inhibition, => induced expression, =| repressed expression, --- binding, -+- dissociation, ..> indirect effect, -/- lost interaction, ... state change.
- BKK81_25575 [iscS]/BKK81_08620 [iscS] -> BKK81_15365 [TST]
- BKK81_25575 [iscS]/BKK81_08620 [iscS] -> BKK81_15450 [tusA]
- BKK81_23620 [moaD]/BKK81_13350 [moaD]/BKK81_31805 [moaD] --- BKK81_04055 [moeB]
- BKK81_23620 [moaD]/BKK81_13350 [moaD]/BKK81_31805 [moaD] -> BKK81_13345 [MOCS2B]/BKK81_23625 [MOCS2B]
- BKK81_25575 [iscS]/BKK81_08620 [iscS] -> BKK81_04055 [moeB]

## Genes
- BKK81_25575: TIGR01244 family protein [K04487; EC 2.8.1.7]
- BKK81_08620: IscS subfamily cysteine desulfurase [K04487; EC 2.8.1.7]
- BKK81_15365: sulfurtransferase [K01011; EC 2.8.1.1, 2.8.1.2]
- BKK81_15450: response regulator SirA [K04085; EC 2.8.1.-]
- BKK81_17020: tRNA 2-thiouridine(34) synthase MnmA [K00566; EC 2.8.1.13]
- BKK81_13345: molybdenum cofactor biosynthesis protein MoaE [K03635; EC 2.8.1.12]
- BKK81_23625: molybdenum cofactor biosynthesis protein MoaE [K03635; EC 2.8.1.12]
- BKK81_14715: cyclic pyranopterin phosphate synthase [K03639; EC 4.1.99.22]
- BKK81_23630: cyclic pyranopterin phosphate synthase [K03639; EC 4.1.99.22]
- BKK81_23620: molybdopterin synthase sulfur carrier subunit [K03636]
- BKK81_13350: molybdopterin converting factor subunit 1 [K03636]
- BKK81_31805: molybdopterin synthase sulfur carrier subunit [K03636]
- BKK81_04055: molybdopterin biosynthesis protein MoeB [K21029; EC 2.7.7.80]
- BKK81_05405: molybdenum cofactor biosynthesis protein C [K03637; EC 4.6.1.17]
- BKK81_15220: molybdopterin adenylyltransferase [K03831; EC 2.7.7.75]
- BKK81_03540: thiamine biosynthesis protein ThiS [K03154]
